L-threonine degradation via oxydo-reductase pathway in Cyclobacterium qasimii

Class: Amino-acid degradation. Proteins placed by automatic annotation (unreviewed entries).

Sub-pathway: glycine from L-threonine
Step 2 of 2: glycine C-acetyltransferase (EC 2.3.1.29). Genes: kbl_1 (CQA01_31080, A0A512CED5)
  glycine + acetyl-CoA = (2S)-2-amino-3-oxobutanoate + CoA [RHEA:20736]
